Organism: Emiliania huxleyi CCMP1516. Proteins placed by automatic annotation (unreviewed entries).

Member: 15-cis-phytoene desaturase (EC 1.3.5.5). Genes: EMIHUDRAFT_74977 (A0A0D3JCZ4)
  2 a plastoquinone + 15-cis-phytoene = 9,9',15-tri-cis-zeta-carotene + 2 a plastoquinol [RHEA:30287]
Member: 9,9'-di-cis-zeta-carotene desaturase (EC 1.3.5.6). Genes: EMIHUDRAFT_421941 (A0A0D3IVW5)
  9,9'-di-cis-zeta-carotene + 2 a quinone = 7,7',9,9'-tetra-cis-lycopene + 2 a quinol [RHEA:30955]

Pathway: lycopene biosynthesis (carotenoid biosynthesis) in Emiliania huxleyi CCMP1516.
